Tapt1
Organism: Mus musculus (translated from human by orthology)
Identifier: Q4VBD2
Protein name: Transmembrane anterior posterior transformation protein 1

Regulation collected from pathway and interaction resources:
- Foxp3 (Forkhead box protein P3) regulates transcription of Tapt1 [HTRIdb; PMID 20554955]